Seed development

Organism: Ficus carica
Source: Plant Reactome R-FCR-9623902; GO: seed development (GO:0048316)

Inferred computationally, by protein orthology, from the curated rice pathway; names of forms and residue numbers follow that pathway's proteins.

Part of: Reproductive structure development
Contains the pathways:
- Regulatory network of nutrient accumulation
- Regulation of seed size

Participating genes (sub-pathways included) (97): FCD_00000034, FCD_00000420, FCD_00000476, FCD_00000604, FCD_00000759, FCD_00000782, FCD_00000875, FCD_00000979, FCD_00001287, FCD_00001877, FCD_00002637, FCD_00002639, FCD_00003059, FCD_00003100, FCD_00003160, FCD_00003481, FCD_00003636, FCD_00003637, FCD_00004104, FCD_00004132, FCD_00004607, FCD_00005247, FCD_00005550, FCD_00005626, FCD_00005671, FCD_00006115, FCD_00006858, FCD_00007004, FCD_00007035, FCD_00007188, FCD_00007584, FCD_00008436, FCD_00008835, FCD_00008929, FCD_00009140, FCD_00009152, FCD_00009178, FCD_00009778, FCD_00010213, FCD_00010215, FCD_00010593, FCD_00010858, FCD_00011068, FCD_00011069, FCD_00011139, FCD_00012174, FCD_00012433, FCD_00013930, FCD_00014133, FCD_00014582, FCD_00015611, FCD_00015727, FCD_00016093, FCD_00016179, FCD_00016326, FCD_00016645, FCD_00016691, FCD_00016828, FCD_00016956, FCD_00017088, FCD_00018336, FCD_00018724, FCD_00018746, FCD_00019968, FCD_00020692, FCD_00021036, FCD_00021037, FCD_00021732, FCD_00022741, FCD_00022972, FCD_00023859, FCD_00024461, FCD_00025302, FCD_00025606, FCD_00026374, FCD_00026428, FCD_00026631, FCD_00026747, FCD_00027011, FCD_00029547, FCD_00029581, FCD_00030566, FCD_00032057, FCD_00032300, FCD_00033353, FCD_00034043, FCD_00034325, FCD_00034923, FCD_00035004, FCD_00035008, FCD_00035165, FCD_00035227, FCD_00035277, FCD_00035599, FCD_00035995, FCD_00036512, FCD_00037936